Organism: Paenibacillus rhizophilus. Proteins placed by automatic annotation (unreviewed entries).

Sub-pathway: 5-aminolevulinate from L-glutamyl-tRNA(Glu)
Step 1 of 2: glutamyl-tRNA reductase (EC 1.2.1.70). Genes: hemA (EH198_08845, A0A3N9P8B9)
  (S)-4-amino-5-oxopentanoate + tRNA(Glu) + NADP(+) = L-glutamyl-tRNA(Glu) + NADPH + H(+) [RHEA:12344]
Step 2 of 2: glutamate-1-semialdehyde 2,1-aminomutase (EC 5.4.3.8). Genes: hemL (EH198_08885, A0A3N9PBP8), hemL (EH198_20765, A0A3N9PUY2)
  (S)-4-amino-5-oxopentanoate = 5-aminolevulinate [RHEA:14265]

Sub-pathway: coproporphyrinogen-III from 5-aminolevulinate
Step 1 of 4: porphobilinogen synthase (EC 4.2.1.24). Genes: hemB (EH198_08880, A0A3N9P858)
  2 5-aminolevulinate = porphobilinogen + 2 H2O + H(+) [RHEA:24064]
Step 4 of 4: uroporphyrinogen decarboxylase (EC 4.1.1.37). Genes: hemE (EH198_13395, A0A3N9P854)
  uroporphyrinogen III + 4 H(+) = coproporphyrinogen III + 4 CO2 [RHEA:19865]

Pathway: protoporphyrin-IX biosynthesis (porphyrin-containing compound metabolism) in Paenibacillus rhizophilus.
